L-valine degradation in Pseudomonas jilinensis

Class: Amino-acid degradation. Proteins placed by automatic annotation (unreviewed entries).

Member: 3-hydroxyisobutyrate dehydrogenase (EC 1.1.1.31). Genes: mmsB (C2846_06900, A0A396S1X9)
  3-hydroxy-2-methylpropanoate + NAD(+) = 2-methyl-3-oxopropanoate + NADH + H(+) [RHEA:17681]
